# Quorum sensing - Sphingobium sp. TKS
KEGG pathway spht02024
Organism: Sphingobium sp. TKS (Prokaryotes > Bacteria > Alphaproteobacteria > Sphingobium)
The steps and any description are KEGG's general ones. This genome's genes are matched to them by orthology.
Class: Cellular Processes > Cellular community - prokaryotes

Interactions and regulation (reference wiring, genes placed by orthology):
  Key: -> activation, -| inhibition, => induced expression, =| repressed expression, --- binding, -+- dissociation, ..> indirect effect, -/- lost interaction, ... state change.
  K426_27450 [cciR] =| K426_27450 [cciR]
  K426_27450 [cciR] ..> K426_25239 [bapA]
  K426_00700 [crp] => K426_14380 [zur]

Genes:
  K426_12975: RNA-binding protein Hfq [K03666]
  K426_15765: anthranilate synthase component I [K01657; EC 4.1.3.27]
  K426_08190: glutamine amidotransferase of anthranilate synthase [K01658; EC 4.1.3.27]
  K426_06595: phospho-2-dehydro-3-deoxyheptonate aldolase [K01626; EC 2.5.1.54]
  K426_22234: KDP operon transcriptional regulatory protein KdpE [K07667]
  K426_26505: two component transcriptional regulator [K07667]
  K426_03610: P-type conjugative transfer ATPase TrbB [K20527; EC 7.4.2.8]
  K426_04935: conjugal transfer protein TrbB [K20527; EC 7.4.2.8]
  K426_12750: conjugal transfer protein TrbB [K20527; EC 7.4.2.8]
  K426_03605: conjugal transfer protein TrbC [K20528]
  K426_04930: conjugal transfer protein TrbC [K20528]
  K426_12745: conjugal transfer protein TrbC [K20528]
  K426_03600: type IV secretory pathway TrbD component [K20529]
  K426_04925: type IV secretory pathway, VirB3 family protein [K20529]
  K426_12740: type IV secretory pathway, VirB3 family protein [K20529]
  K426_03595: conjugal transfer ATPase TrbE [K20530; EC 7.4.2.8]
  K426_04920: conjugal transfer ATPase TrbE [K20530; EC 7.4.2.8]
  K426_12735: conjugal transfer ATPase TrbE [K20530; EC 7.4.2.8]
  K426_03590: conjugal transfer protein TrbJ [K20266]
  K426_04915: conjugal transfer protein TrbJ [K20266]
  K426_12730: conjugal transfer protein TrbJ [K20266]
  K426_03580: conjugal transfer protein TrbL [K07344]
  K426_04905: conjugal transfer protein TrbL [K07344]
  K426_12720: conjugal transfer protein TrbL [K07344]
  K426_03575: conjugal transfer protein TrbF [K20531]
  K426_04900: conjugal transfer protein TrbF [K20531]
  K426_12715: conjugal transfer protein TrbF [K20531]
  K426_03570: type IV secretory pathway VirB9 component [K20532]
  K426_04895: conjugal transfer protein TrbG [K20532]
  K426_12710: conjugal transfer protein TrbG [K20532]
  K426_03565: type IV secretory pathway VirB10 component [K20533]
  K426_04890: conjugation TrbI family protein [K20533]
  K426_12705: conjugation TrbI family protein [K20533]
  K426_20910: putative pectate lyase [K01728; EC 4.2.2.2]
  K426_27450: LuxR family transcriptional regulator [K19731]
  K426_08020: enoyl-CoA hydratase [K13816]
  K426_25239: fibronectin type III domain-containing protein [K20276]
  K426_00870: long-chain-fatty-acid--CoA ligase [K01897; EC 6.2.1.3]
  K426_07625: long-chain-fatty-acid--CoA ligase [K01897; EC 6.2.1.3]
  K426_12225: o-succinylbenzoate--CoA ligase [K01897; EC 6.2.1.3]
  K426_16095: AMP-dependent synthetase/ligase [K01897; EC 6.2.1.3]
  K426_16225: AMP-dependent synthetase and ligase [K01897; EC 6.2.1.3]
  K426_17035: AMP-dependent synthetase and ligase [K01897; EC 6.2.1.3]
  K426_17125: Long-chain-fatty-acid--CoA ligase [K01897; EC 6.2.1.3]
  K426_23409: AMP-dependent synthetase and ligase [K01897; EC 6.2.1.3]
  K426_00700: CRP/FNR family transcriptional regulator [K10914]
  K426_14380: Fur-family ferric uptake regulator [K09823]
  K426_20965: GTP cyclohydrolase-2 [K01497; EC 3.5.4.25]
  K426_20630: riboflavin biosynthesis protein RibD [K11752; EC 3.5.4.26, 1.1.1.193]
  K426_06175: RND-family efflux transporter [K18139]
  K426_10335: RND efflux system outer membrane lipoprotein [K18139]
  K426_13980: NodT family RND efflux system outer membrane lipoprotein [K18139]
  K426_19295: RND efflux system outer membrane lipoprotein [K18139]
  K426_22549: RND-family efflux transporter [K18139]
  K426_23444: NodT family RND efflux system outer membrane lipoprotein [K18139]
  K426_06320: ABC transporter periplasmic protein [K02035]
  K426_14620: extracellular solute-binding protein [K02035]
  K426_14625: binding-protein-dependent transport systems inner membrane component [K02033]
  K426_14630: peptide/nickel transport system permease [K02034]
  K426_14635: ABC transporter-like protein [K02031, K02032]
  K426_17805: membrane protein insertase [K03217]
  K426_16340: preprotein translocase subunit SecE [K03073]
  K426_15750: preprotein translocase subunit SecG [K03075]
  secY (K426_19640): preprotein translocase subunit SecY [K03076]
  K426_02585: preprotein translocase subunit YajC [K03210]
  K426_12540: preprotein translocase subunit SecA [K03070; EC 7.4.2.8]
  K426_05965: signal recognition particle-docking protein FtsY [K03110]
  K426_17730: protein-export protein secB [K03071]
  K426_05990: signal recognition particle protein [K03106; EC 3.6.5.4]
